Glycerophospholipid metabolism in Ureibacillus xyleni

Class: Membrane lipid metabolism. Proteins placed by automatic annotation (unreviewed entries).

Member: glycerol-3-phosphate dehydrogenase [NAD(P)(+)] (EC 1.1.1.94); glycerol-3-phosphate dehydrogenase (NAD(+)) (EC 1.1.1.8). Genes: gpsA (SAMN05880501_111115, A0A285TD49)
  sn-glycerol 3-phosphate + NAD(+) = dihydroxyacetone phosphate + NADH + H(+) [RHEA:11092]
  sn-glycerol 3-phosphate + NADP(+) = dihydroxyacetone phosphate + NADPH + H(+) [RHEA:11096]
Member: heptaprenylglyceryl phosphate synthase (EC 2.5.1.n9). Genes: pcrB (SAMN05880501_102129, A0A285S1Q6)
  sn-glycerol 1-phosphate + all-trans-heptaprenyl diphosphate = 3-heptaprenyl-sn-glycero-1-phosphate + diphosphate [RHEA:33495]
